A pathway in Bos taurus.

How the pathway is wired (the order is not curated; it follows the arrows of the diagram):
1. UBA1 binds UBE2L6
2. UBA1 binds UBE2L3
3. UBA1 binds UBC6 (UBE2J1, UBE2J2)
4. UBA1 binds UBC7 (UBE2G1, UBE2G2)
5. UBE2L6 binds PRKN
6. PRKN binds CCNE1
7. PRKN modifies SNCAIP
8. PRKN modifies SNCA
9. PRKN modifies Tubulin alpha (TUBAL3, TUBA4A, TUBA3E, TUBA3C, TUBA1C, TUBA1B, TUBA1A (LOC782966), TUBA8, TUBA4B)
10. PRKN modifies Tubulin beta (TUBB8, TUBB6, TUBB4Q, TUBB4A, TUBB3, TUBB4B, TUBB2B, TUBB2A, TUBB1, TUBB (TUBB4B))
11. PRKN modifies SEPTIN5
12. PRKN modifies GPR37
13. SNCAIP binds SNCA
14. SNCA leads to [Proteasomal degradation]
15. Tubulin alpha (TUBAL3, TUBA4A, TUBA3E, TUBA3C, TUBA1C, TUBA1B, TUBA1A (LOC782966), TUBA8, TUBA4B) leads to [Proteasomal degradation]
16. Tubulin beta (TUBB8, TUBB6, TUBB4Q, TUBB4A, TUBB3, TUBB4B, TUBB2B, TUBB2A, TUBB1, TUBB (TUBB4B)) leads to [Proteasomal degradation]
17. SEPTIN5 leads to [Proteasomal degradation]
18. GPR37 leads to [Proteasomal degradation]
19. UBE2L3 binds PRKN
20. UBC6 (UBE2J1, UBE2J2) binds PRKN
21. UBC7 (UBE2G1, UBE2G2) binds PRKN
22. CUL1 binds FBXW7
23. CUL1 binds PRKN
24. FBXW7 binds CCNE1
25. FBXW7 binds PRKN
26. RNF19A modifies SNCAIP
27. CASP1 cleaves PRKN
28. SIAH2 modifies SNCAIP
29. SIAH2 modifies SNCA
30. SIAH1 modifies SNCAIP
31. SIAH1 modifies SNCA
32. CASP8 cleaves PRKN
33. CASK binds PRKN
34. HSP70 (HSPA8, HSPA7, HSPA6, HSPA5, HSPA4, HSPA2, HSPA1L, HSPA1A, HSPA14, HSPA9) binds PRKN
35. HSP70 (HSPA8, HSPA7, HSPA6, HSPA5, HSPA4, HSPA2, HSPA1L, HSPA1A, HSPA14, HSPA9) binds STUB1 [endoplasmic reticulum]
36. STUB1 [endoplasmic reticulum] binds PRKN
37. STUB1 [endoplasmic reticulum] binds GPR37
38. 26S proteasome (19S regulator) (PSMD8, PSMD11, PSMD10, PSMD1, PSMC6, PSMC5, PSMC4, PSMC3, PSMC2, PSMC1, PSMD7, PSMD6, PSMD5, PSMD4, PSMD3, PSMD2, PSMD14, PSMD13, PSMD12, PSMD9) leads to [Proteasomal degradation]

Members (65): SEPTIN5, CASP1, TUBAL3, TUBA4A, UBE2L3, PSMD8, UBE2G1, UBE2G2, UBE2L6, UBE2J1, CCNE1, UBA1, PSMD11, CUL1, UBE2J2, FBXW7, PRKN, SNCAIP, CASK, CASP8, STUB1, GPR37, SNCA, SIAH1, RNF19A, SIAH2, TUBA3E, TUBA1C, TUBA1B, LOC782966, TUBA8, TUBB6, TUBB4A, TUBB3, TUBB4B, TUBB2B, TUBB2A, TUBB1, PSMD10, PSMD1, PSMC6, PSMC5, PSMC4, PSMC3, PSMC2, PSMC1, PSMD7, PSMD6, PSMD5, PSMD4, PSMD3, PSMD2, PSMD14, PSMD13, PSMD12, PSMD9, HSPA8, HSPA6, HSPA5, HSPA4, HSPA2, HSPA1L, HSPA1A, HSPA14, HSPA9

This is the pathway: Parkin-ubiquitin proteasomal system pathway
Organism: Bos taurus. WikiPathways WP2359.
This pathway was inferred from Homo sapiens pathway WP2359.gpml (WP2359_r137886) with a 89.0% conversion rate.
Classified as: ubiquitin/proteasome degradation pathway

This pathway describes the parkin-ubiquitin proteasome degradation system.


Proteins on this pathway have targeted assays available via the CPTAC Assay Portal

Linked pathways: Proteasomal degradation
Diagram labels: Endoplasmic reticulum
Notes on components:
- CASP1: "Caspase-1" originally
- CCNE1: "Cyclin E" originally
- CUL1: "Cullin 1" originally
- PRKN: "Parkin" originally
- SNCAIP: "Synphilin 1" originally
- CASP8: "Caspase-8" originally
- SNCA: "Alpha-synuclein" originally
References:
- Smith SB et al. (2012) Identification of common biological pathways and drug targets across multiple respiratory viruses based on human host gene expression analysis. PLoS One. PMID 22432004